Organism: Paenibacillus herberti. Proteins placed by automatic annotation (unreviewed entries).

Sub-pathway: protein N(6)-(lipoyl)lysine from octanoyl-[acyl-carrier-protein]
Step 1 of 2: lipoyl(octanoyl) transferase (EC 2.3.1.181). Genes: lipB (CGZ75_08695, A0A229P3N3)
  octanoyl-[ACP] + L-lysyl-[protein] = N(6)-octanoyl-L-lysyl-[protein] + holo-[ACP] + H(+) [RHEA:17665]

Pathway: protein lipoylation via endogenous pathway (protein modification) in Paenibacillus herberti.
